# DNA damage response > photoreactivation

Organism: Beta vulgaris
Source: MapMan bin assignment (PLAZA 5.0)

DNA damage response > photoreactivation > 6-4-type photolyase (UVR3) (1):
EL10Ac9g21949

DNA damage response > photoreactivation > class II photolyase (PHR1) (1):
EL10Ac5g12625

Identifier: 14.9
Parent bin: DNA damage response
Child terms with annotated genes: DNA damage response > photoreactivation > 6-4-type photolyase (UVR3) (1); DNA damage response > photoreactivation > class II photolyase (PHR1) (1)
